# Cellular respiration > oxidative phosphorylation > cytochrome c oxidase complex > accessory assembly components > component COX19

Organism: Trochodendron aralioides
Source: MapMan bin assignment (PLAZA 5.0)

Genes assigned to this bin (2):
- TAR626G0898
- TAR636G2101

Identifier: 2.4.5.2.7
Parent bin: Cellular respiration > oxidative phosphorylation > cytochrome c oxidase complex > accessory assembly components
